Tetrahydrofolate biosynthesis II

Organism: Nymphaea colorata
Source: Plant Reactome R-NCO-1119523; GO: tetrahydrofolate biosynthetic process (GO:0046654)

Inferred computationally, by protein orthology, from the curated rice pathway; names of forms and residue numbers follow that pathway's proteins.

Parent pathway: Cofactor biosyntheses

Steps, following the curated links (steps without a link are placed after those that make their inputs):

1. dihydroneopterin aldolase
Equation: dihydroneopterin -> glycolaldehyde + 6-hydroxymethyl-dihydropterin
Compartment: cytosol
Catalyst: NC4G0011660, dihydroneopterin aldolase activity (EC 4.1.2.25)
Where:
  dihydroneopterin = 7,8-dihydroneopterin
Next: step 2

2. 2-amino-4-hydroxy-6-hydroxymethyldihydropteridine pyrophosphokinase
Equation: 6-hydroxymethyl-dihydropterin + ATP -> 2-amino-4-hydroxy-6-hydroxymethyl-7,8-dihydropteridine diphosphate + AMP
Compartment: cytosol
Catalyst: NC8G0271120, 2-amino-4-hydroxy-6-hydroxymethyldihydropteridine diphosphokinase activity (EC 2.7.6.3)
Where:
  2-amino-4-hydroxy-6-hydroxymethyl-7,8-dihydropteridine diphosphate = (2-amino-4-hydroxy-7,8-dihydropteridin-6-yl)methyl trihydrogen diphosphate
Next: step 3

3. Dihydropteroate synthase
Equation: ABENZ + 2-amino-4-hydroxy-6-hydroxymethyl-7,8-dihydropteridine diphosphate -> 7,8-dihydropteroate + PPi
Compartment: cytosol
Catalyst: dihydropteroate synthase, dihydropteroate synthase activity (EC 2.5.1.15)
Where:
  ABENZ = 4-aminobenzoic acid
  7,8-dihydropteroate = 7,8-dihydropteroic acid
  dihydropteroate synthase = any of NC8G0271120, NC9G0172250

4. dihydrofolate reductase
Equation: DHF + NADPH + H+ -> NADP+ + THF
Compartment: cytosol
Catalyst: NC2G0010130, dihydrofolate reductase activity (EC 1.5.1.3)
Where:
  DHF = dihydrofolate(2-)
  THF = (6S)-5,6,7,8-tetrahydrofolate(2-)
Next: step 6, step 5
Leads on, in another pathway, to: Glycine hydroxymethyltransferase (in Glycine biosynthesis I); Glycine hydroxymethyltransferase II (in Folate polyglutamylation I)

5. tetrahydrofolate synthase
Equation: ATP + L-Glu + THF -> ADP + Pi + THF-L-glutamate
Compartment: cytosol
Catalyst: tetrahydrofolate synthase, tetrahydrofolylpolyglutamate synthase activity (EC 6.3.2.17)
Where:
  L-Glu = L-glutamate(1-)
  THF-L-glutamate = 5,6,7,8-tetrahydrofolyl-L-glutamic acid
  tetrahydrofolate synthase = any of NC5G0049250, NC11G0118170, NC12G0093500

6. folylpolyglutamate synthetase
Equation: ATP + a tetrahydrofolate polyglutamate + L-Glu -> ADP + Pi + a tetrahydrofolate polyglutamate
Compartment: cytosol
Catalyst: tetrahydrofolate synthase, tetrahydrofolylpolyglutamate synthase activity (EC 6.3.2.17)
Follows, from another pathway: Glycine hydroxymethyltransferase (in Glycine biosynthesis I)

7. an N10-formyl-tetrahydrofolate+ADP+phosphate->a tetrahydrofolate polyglutamate+ATP+formate
Equation: an N10-formyl-tetrahydrofolate + ADP + Pi -> a tetrahydrofolate polyglutamate + ATP + HCOOH
Compartment: cytosol
Catalyst: NC10G0233580
Where:
  HCOOH = formate

Participating genes (8): NC10G0233580, NC11G0118170, NC12G0093500, NC2G0010130, NC4G0011660, NC5G0049250, NC8G0271120, NC9G0172250